EMBL GEMs Amycolatopsis xylanica CPCC 202699: Butanoate metabolism
Organism: Amycolatopsis xylanica CPCC 202699
3 reactions and 3 genes.
The model file names no subsystems; reactions are grouped by the subsystem or pathway that their identifiers have in BiGG, VMH, KEGG or MetaCyc, so a group may be only a fragment of its pathway.

reaction | equation | compartment | EC | gene rule | PMID
ACTD: Acetoin dehydrogenase | NAD+ + R Acetoin => H+ + NADH + Diacetyl | cytosol | 1.1.1.303 | WP_091296173.1 | -
ACTDa: Acetoin dehydrogenase | NADP+ + R Acetoin => H+ + NADPH + Diacetyl | cytosol | - | WP_091296173.1 | -
HCO3E: HCO3 equilibration reaction | CO2 + H2O <=> H+ + Bicarbonate | cytosol | 4.2.1.1 | WP_091285351.1 or WP_091291628.1 (can also be spontaneous) | -